dTDP-L-rhamnose biosynthesis I

Organism: Solanum lycopersicum
Source: LycoCyc Gramene table (computationally predicted pathway/genome database)

Reactions in order:
1. D-glucopyranose 6-phosphate <=> α-D-glucopyranose 1-phosphate (EC 5.4.2.2; PHOSPHOGLUCMUT-RXN)
   enzyme: phosphoglucomutase, encoded by SGN-U571390, SGN-U580653, SGN-U580596, SGN-U569729
   enzyme: Phosphoglucomutase, encoded by SGN-U571869
2. dTTP + α-D-glucopyranose 1-phosphate + H+ => dTDP-α-D-glucose + diphosphate (EC 2.7.7.24; DTDPGLUCOSEPP-RXN)
   no enzyme is linked to this step in the database
3. dTDP-α-D-glucose => H2O + dTDP-4-dehydro-6-deoxy-α-D-glucopyranose (EC 4.2.1.46; DTDPGLUCDEHYDRAT-RXN)
   enzyme: UDP-glucuronate decarboxylase, encoded by SGN-U582988
4. dTDP-4-dehydro-6-deoxy-α-D-glucopyranose => dTDP-4-dehydro-β-L-rhamnose (EC 5.1.3.13; DTDPDEHYDRHAMEPIM-RXN)
   enzyme: dTDP-4-dehydrorhamnose 3,5-epimerase, encoded by SGN-U574142
5. dTDP-4-dehydro-β-L-rhamnose + NADPH + H+ => dTDP-β-L-rhamnose + NADP+ (EC 1.1.1.133; DTDPDEHYRHAMREDUCT-RXN)
   enzyme: dTDP-4-dehydrorhamnose reductase, encoded by SGN-U574142

Genes (7): SGN-U571390, SGN-U571869, SGN-U580653, SGN-U580596, SGN-U569729, SGN-U582988, SGN-U574142

Identifier: DTDPRHAMSYN-PWY
Pathway class: dTDP-sugar Biosynthesis
Evidence in the reference record: experimental

Summary (from the reference record of this pathway):
β-L-rhamnopyranose is a deoxysugar that functions as a building block of the glycan component of the lipopolysaccharide present in ECA, the enterobacterial common antigen, and of the O-antigens of many bacterial species [PMID 11114506, 14670712]. L-rhamnose is also a component of the plant cell wall pectic polysaccharides rhamnogalacturonan type I and rhamnogalacturonan type II and is present in diverse plant secondary metabolites including anthocyanins, flavonoids and triterpenoids. L-rhamnose has also been observed in archaebacteria. For example, it is the terminal saccharide of the tetrasaccharide attached to the surface (S)-layer glycoprotein Asn-498 of the halophilic archaeon Haloferax volcanii [PMID 22029420, 24194539, 24831810]. Some bacteria such as the actinomycete Saccharopolyspora spinosa also utilize β-L-rhamnopyranose as a component of secondary metabolites (see spinosyn A biosynthesis for an example) [PMID 11544225] [PMID 19126547]. Like most deoxysugars, β-L-rhamnopyranose is synthesized in the activated form of a nucleotide sugar - dTDP-β-L-rhamnose. However, at least in some plants, such as mung bean (Vigna radiata), both dTDP-β-L-rhamnose and UDP-β-L-rhamnose act as sugar donors for the rhamnosylation of flavonoids [PMID 13864832]. Biosynthesis starts with α-D-glucopyranose 1-phosphate, which is activated by dTTP and converted to dTDP-4-dehydro-6-deoxy-α-D-glucopyranose in two steps. The first enzyme of the pathway, RmlA (RfbA) (EC 2.7.7.24), catalyzes the transfer of a thymidylmonophosphate nucleotide to α-D-glucopyranose 1-phosphate [PMID 11053865]. The second enzyme, RmlB (EC 4.2.1.46), catalyzes the oxidation of the C4 hydroxyl group of the sugar, followed by dehydration [PMID 10666612, 11243820]. These two steps are common in the synthesis of many modified sugars used for O-antigen synthesis (see superpathway of dTDP-glucose-derived O-antigen building blocks biosynthesis). dTDP-4-dehydro-6-deoxy-α-D-glucopyranose is then converted to dTDP-4-dehydro-β-L-rhamnose by the action of RmlC (EC 5.1.3.13) [PMID 10089454, 10802738]. In most organisms this enzyme only participates in β-L-rhamnopyranose production, although in some streptomyces species it also participates in synthesis of dTDP-4-O-demethyl-β-L-noviose (see dTDP-4-O-demethyl-β-L-noviose biosynthesis) [PMID 15752721]. The final enzyme of this pathway, EC 1.1.1.133, dTDP-4-dehydrorhamnose reductase, reduces the carbon at the 4th position, resulting in β-L-rhamnopyranose [PMID 10666586]. The pathway is ubiquitous and highly conserved in both Gram-positive and Gram-negative bacteria. It is also found in plants, fungi, and lower eukaryotes [PMID 27009306]. The last two enzymatic activities (epimerase and reductase) are performed in plants by one bifunctional enzyme, NRS/ER [PMID 15020741].
